Organism: Vireo altiloquus. Proteins placed by automatic annotation (unreviewed entries).

Member: glutathione gamma-glutamate hydrolase (EC 3.4.19.13); gamma-glutamyltransferase (EC 2.3.2.2). Genes: Ggt5 (VIRALT_R01635, A0A7K5LEJ5), Ggt7 (VIRALT_R12943, A0A7K5LPC3)
  glutathione + H2O = L-cysteinylglycine + L-glutamate [RHEA:28807]
  an N-terminal (5-L-glutamyl)-[peptide] + an alpha-amino acid = 5-L-glutamyl amino acid + an N-terminal L-alpha-aminoacyl-[peptide] [RHEA:23904]
  an S-substituted glutathione + H2O = an S-substituted L-cysteinylglycine + L-glutamate [RHEA:59468]

Pathway: glutathione metabolism (sulfur metabolism) in Vireo altiloquus.
